A KEGG organism pathway
Organism: Rhinopithecus bieti (black snub-nosed monkey) (Eukaryotes > Animals > Mammals > Primates)
Projected from a reference pathway through KEGG orthologs, so not all of it need apply to this organism.

## Reaction sequence 1
Step 1: Acyl-CoA + Acetyl-CoA => 3-Oxoacyl-CoA. Acyl-CoA + Acetyl-CoA <=> CoA + 3-Oxoacyl-CoA (R00391, EC 2.3.1.16). Catalysed by acetyl-CoA acyltransferase 2: ACAA2 (108539750); acetyl-CoA acyltransferase: HADHB (108532680).
Step 2: 3-Oxoacyl-CoA <=> (3S)-3-Hydroxyacyl-CoA. (3S)-3-Hydroxyacyl-CoA + NAD+ <=> 3-Oxoacyl-CoA + NADH + H+ (R01778, EC 1.1.1.211, 1.1.1.35). Catalysed by 3-hydroxyacyl-CoA dehydrogenase: HADH (108515890); enoyl-CoA hydratase / long-chain 3-hydroxyacyl-CoA dehydrogenase: HADHA (108532679).
Step 3: (3S)-3-Hydroxyacyl-CoA <=> trans-2,3-Dehydroacyl-CoA. (3S)-3-Hydroxyacyl-CoA <=> trans-2,3-Dehydroacyl-CoA + H2O (R02685, EC 4.2.1.17). Catalysed by enoyl-CoA hydratase: ECHS1 (108543377); enoyl-CoA hydratase / long-chain 3-hydroxyacyl-CoA dehydrogenase: HADHA.
Step 4: trans-2,3-Dehydroacyl-CoA => Acyl-CoA. Acyl-CoA + NADP+ <=> trans-2,3-Dehydroacyl-CoA + NADPH + H+ (R07162, EC 1.3.1.38). Catalysed by mitochondrial enoyl-[acyl-carrier protein] reductase / trans-2-enoyl-CoA reductase: MECR (108530045).
Step 5: From the substrate of step 1: Butanoyl-CoA + Acetyl-CoA => 3-Oxohexanoyl-CoA. Acetyl-CoA + Butanoyl-CoA <=> CoA + 3-Oxohexanoyl-CoA (R01177, EC 2.3.1.16). Catalysed by acetyl-CoA acyltransferase 2: ACAA2; acetyl-CoA acyltransferase: HADHB.
Step 6: 3-Oxohexanoyl-CoA <=> (S)-Hydroxyhexanoyl-CoA. (S)-Hydroxyhexanoyl-CoA + NAD+ <=> 3-Oxohexanoyl-CoA + NADH + H+ (R04748, EC 1.1.1.211, 1.1.1.35). Catalysed by 3-hydroxyacyl-CoA dehydrogenase: HADH; enoyl-CoA hydratase / long-chain 3-hydroxyacyl-CoA dehydrogenase: HADHA.
Step 7: (S)-Hydroxyhexanoyl-CoA <=> trans-Hex-2-enoyl-CoA. (S)-Hydroxyhexanoyl-CoA <=> trans-Hex-2-enoyl-CoA + H2O (R04749, EC 4.2.1.17). Catalysed by enoyl-CoA hydratase: ECHS1; enoyl-CoA hydratase / long-chain 3-hydroxyacyl-CoA dehydrogenase: HADHA.
Step 8: trans-Hex-2-enoyl-CoA => Hexanoyl-CoA. trans-Hex-2-enoyl-CoA + NADPH + H+ <=> Hexanoyl-CoA + NADP+ (R06985, EC 1.3.1.38). Catalysed by mitochondrial enoyl-[acyl-carrier protein] reductase / trans-2-enoyl-CoA reductase: MECR.
Step 9: Hexanoyl-CoA + Acetyl-CoA => 3-Oxooctanoyl-CoA. Hexanoyl-CoA + Acetyl-CoA <=> CoA + 3-Oxooctanoyl-CoA (R04747, EC 2.3.1.16). Catalysed by acetyl-CoA acyltransferase 2: ACAA2; acetyl-CoA acyltransferase: HADHB.
Step 10: 3-Oxooctanoyl-CoA <=> (S)-3-Hydroxyoctanoyl-CoA. (S)-3-Hydroxyoctanoyl-CoA + NAD+ <=> 3-Oxooctanoyl-CoA + NADH + H+ (R04745, EC 1.1.1.211, 1.1.1.35). Catalysed by 3-hydroxyacyl-CoA dehydrogenase: HADH; enoyl-CoA hydratase / long-chain 3-hydroxyacyl-CoA dehydrogenase: HADHA.
Step 11: (S)-3-Hydroxyoctanoyl-CoA <=> trans-Oct-2-enoyl-CoA. (S)-3-Hydroxyoctanoyl-CoA <=> trans-Oct-2-enoyl-CoA + H2O (R04746, EC 4.2.1.17). Catalysed by enoyl-CoA hydratase: ECHS1; enoyl-CoA hydratase / long-chain 3-hydroxyacyl-CoA dehydrogenase: HADHA.
Step 12: trans-Oct-2-enoyl-CoA => Octanoyl-CoA. Octanoyl-CoA + NADP+ <=> trans-Oct-2-enoyl-CoA + NADPH + H+ (R03776, EC 1.3.1.38). Catalysed by mitochondrial enoyl-[acyl-carrier protein] reductase / trans-2-enoyl-CoA reductase: MECR.
Step 13: Octanoyl-CoA + Acetyl-CoA => 3-Oxodecanoyl-CoA. Octanoyl-CoA + Acetyl-CoA <=> CoA + 3-Oxodecanoyl-CoA (R03778, EC 2.3.1.16). Catalysed by acetyl-CoA acyltransferase 2: ACAA2; acetyl-CoA acyltransferase: HADHB.
Step 14: 3-Oxodecanoyl-CoA <=> (S)-Hydroxydecanoyl-CoA. (S)-Hydroxydecanoyl-CoA + NAD+ <=> 3-Oxodecanoyl-CoA + NADH + H+ (R04743, EC 1.1.1.211, 1.1.1.35). Catalysed by 3-hydroxyacyl-CoA dehydrogenase: HADH; enoyl-CoA hydratase / long-chain 3-hydroxyacyl-CoA dehydrogenase: HADHA.
Step 15: (S)-Hydroxydecanoyl-CoA <=> trans-Dec-2-enoyl-CoA. (S)-Hydroxydecanoyl-CoA <=> trans-Dec-2-enoyl-CoA + H2O (R04744, EC 4.2.1.17). Catalysed by enoyl-CoA hydratase: ECHS1; enoyl-CoA hydratase / long-chain 3-hydroxyacyl-CoA dehydrogenase: HADHA.
Step 16: trans-Dec-2-enoyl-CoA => Decanoyl-CoA. Decanoyl-CoA + NADP+ <=> trans-Dec-2-enoyl-CoA + NADPH + H+ (R04753, EC 1.3.1.38). Catalysed by mitochondrial enoyl-[acyl-carrier protein] reductase / trans-2-enoyl-CoA reductase: MECR.
Step 17: Decanoyl-CoA + Acetyl-CoA => 3-Oxododecanoyl-CoA. Decanoyl-CoA + Acetyl-CoA <=> CoA + 3-Oxododecanoyl-CoA (R04742, EC 2.3.1.16). Catalysed by acetyl-CoA acyltransferase 2: ACAA2; acetyl-CoA acyltransferase: HADHB.
Step 18: 3-Oxododecanoyl-CoA <=> (S)-3-Hydroxydodecanoyl-CoA. (S)-3-Hydroxydodecanoyl-CoA + NAD+ <=> 3-Oxododecanoyl-CoA + NADH + H+ (R04741, EC 1.1.1.211, 1.1.1.35). Catalysed by 3-hydroxyacyl-CoA dehydrogenase: HADH; enoyl-CoA hydratase / long-chain 3-hydroxyacyl-CoA dehydrogenase: HADHA.
Step 19: (S)-3-Hydroxydodecanoyl-CoA <=> 2-trans-Dodecenoyl-CoA. (S)-3-Hydroxydodecanoyl-CoA <=> 2-trans-Dodecenoyl-CoA + H2O (R04170, EC 4.2.1.17). Catalysed by enoyl-CoA hydratase: ECHS1; enoyl-CoA hydratase / long-chain 3-hydroxyacyl-CoA dehydrogenase: HADHA.
Step 20: 2-trans-Dodecenoyl-CoA => Lauroyl-CoA. Lauroyl-CoA + NADP+ <=> 2-trans-Dodecenoyl-CoA + NADPH + H+ (R03856, EC 1.3.1.38). Catalysed by mitochondrial enoyl-[acyl-carrier protein] reductase / trans-2-enoyl-CoA reductase: MECR.
Step 21: Lauroyl-CoA + Acetyl-CoA => 3-Oxotetradecanoyl-CoA. Lauroyl-CoA + Acetyl-CoA <=> CoA + 3-Oxotetradecanoyl-CoA (R03858, EC 2.3.1.16). Catalysed by acetyl-CoA acyltransferase 2: ACAA2; acetyl-CoA acyltransferase: HADHB.
Step 22: 3-Oxotetradecanoyl-CoA <=> (S)-3-Hydroxytetradecanoyl-CoA. (S)-3-Hydroxytetradecanoyl-CoA + NAD+ <=> 3-Oxotetradecanoyl-CoA + NADH (R04739, EC 1.1.1.211, 1.1.1.35). Catalysed by 3-hydroxyacyl-CoA dehydrogenase: HADH; enoyl-CoA hydratase / long-chain 3-hydroxyacyl-CoA dehydrogenase: HADHA.
Step 23: (S)-3-Hydroxytetradecanoyl-CoA <=> trans-Tetradec-2-enoyl-CoA. (S)-3-Hydroxytetradecanoyl-CoA <=> trans-Tetradec-2-enoyl-CoA + H2O (R04740, EC 4.2.1.17). Catalysed by enoyl-CoA hydratase: ECHS1; enoyl-CoA hydratase / long-chain 3-hydroxyacyl-CoA dehydrogenase: HADHA.
Step 24: trans-Tetradec-2-enoyl-CoA => Tetradecanoyl-CoA. Tetradecanoyl-CoA + NADP+ <=> trans-Tetradec-2-enoyl-CoA + NADPH + H+ (R03989, EC 1.3.1.38). Catalysed by mitochondrial enoyl-[acyl-carrier protein] reductase / trans-2-enoyl-CoA reductase: MECR.
Step 25: Tetradecanoyl-CoA + Acetyl-CoA => 3-Oxopalmitoyl-CoA. Tetradecanoyl-CoA + Acetyl-CoA <=> CoA + 3-Oxopalmitoyl-CoA (R03991, EC 2.3.1.16). Catalysed by acetyl-CoA acyltransferase 2: ACAA2; acetyl-CoA acyltransferase: HADHB.
Step 26: 3-Oxopalmitoyl-CoA <=> (S)-3-Hydroxyhexadecanoyl-CoA. (S)-3-Hydroxyhexadecanoyl-CoA + NAD+ <=> 3-Oxopalmitoyl-CoA + NADH + H+ (R04737, EC 1.1.1.211, 1.1.1.35). Catalysed by 3-hydroxyacyl-CoA dehydrogenase: HADH; enoyl-CoA hydratase / long-chain 3-hydroxyacyl-CoA dehydrogenase: HADHA.
Step 27: (S)-3-Hydroxyhexadecanoyl-CoA <=> trans-Hexadec-2-enoyl-CoA. (S)-3-Hydroxyhexadecanoyl-CoA <=> trans-Hexadec-2-enoyl-CoA + H2O (R04738, EC 4.2.1.17). Catalysed by enoyl-CoA hydratase: ECHS1; enoyl-CoA hydratase / long-chain 3-hydroxyacyl-CoA dehydrogenase: HADHA.
Step 28: trans-Hexadec-2-enoyl-CoA => Palmitoyl-CoA. Palmitoyl-CoA + NADP+ <=> trans-Hexadec-2-enoyl-CoA + NADPH + H+ (R01278, EC 1.3.1.38). Catalysed by mitochondrial enoyl-[acyl-carrier protein] reductase / trans-2-enoyl-CoA reductase: MECR.

## Further reactions
  Palmitoyl-CoA => Hexadecanoic acid. Palmitoyl-CoA + H2O <=> CoA + Hexadecanoic acid (R01274, EC 3.1.2.2, 3.1.2.22). Catalysed by acyl-coenzyme A thioesterase 1/2/4: 108522286, ACOT4 (108534984), 108536227; palmitoyl-protein thioesterase: PPT2 (108519890), PPT1 (108530410); acyl-coenzyme A thioesterase 7: ACOT7 (108517951).
  Malonyl-CoA + Very-long-chain acyl-CoA => Very-long-chain 3-oxoacyl-CoA. Very-long-chain acyl-CoA + Malonyl-CoA <=> Very-long-chain 3-oxoacyl-CoA + CO2 + CoA (R10825, EC 2.3.1.199). Catalysed by elongation of very long chain fatty acids protein 6: ELOVL6 (108541021); elongation of very long chain fatty acids protein 2: ELOVL2 (108541609); elongation of very long chain fatty acids protein 5: ELOVL5 (108519311); elongation of very long chain fatty acids protein 1: ELOVL1 (108535699); elongation of very long chain fatty acids protein 3: ELOVL3 (108515074); elongation of very long chain fatty acids protein 4: ELOVL4 (108512609); elongation of very long chain fatty acids protein 7: ELOVL7 (108515483).
  Very-long-chain 3-oxoacyl-CoA => Very-long-chain (3R)-3-hydroxyacyl-CoA. Very-long-chain (3R)-3-hydroxyacyl-CoA + NADP+ <=> Very-long-chain 3-oxoacyl-CoA + NADPH + H+ (R10826, EC 1.1.1.330). Catalysed by 17beta-estradiol 17-dehydrogenase / very-long-chain 3-oxoacyl-CoA reductase: HSD17B12 (108519261).
  Very-long-chain (3R)-3-hydroxyacyl-CoA => Very-long-chain trans-2,3-dehydroacyl-CoA. Very-long-chain (3R)-3-hydroxyacyl-CoA <=> Very-long-chain trans-2,3-dehydroacyl-CoA + H2O (R10827, EC 4.2.1.134). Catalysed by very-long-chain (3R)-3-hydroxyacyl-CoA dehydratase: HACD3 (108514704), HACD2 (108517427), HACD1 (108527749), HACD4 (108538566).
  Very-long-chain trans-2,3-dehydroacyl-CoA => Long-chain acyl-CoA. Very-long-chain acyl-CoA + NADP+ <=> Very-long-chain trans-2,3-dehydroacyl-CoA + NADPH + H+ (R10828, EC 1.3.1.93). Catalysed by very-long-chain enoyl-CoA reductase: TECR (108514773).
  Long-chain acyl-CoA => Long-chain fatty acid. Long-chain acyl-CoA + H2O <=> Long-chain fatty acid + CoA (R09450, EC 3.1.2.2). Catalysed by acyl-coenzyme A thioesterase 1/2/4: 108522286, ACOT4, 108536227; acyl-coenzyme A thioesterase THEM4: THEM4 (108533212); acyl-coenzyme A thioesterase 7: ACOT7; acyl-coenzyme A thioesterase THEM5: THEM5 (108533222); acyl-coenzyme A thioesterase MBLAC2: MBLAC2 (108541075).

Name of this pathway: Fatty acid elongation - Rhinopithecus bieti (black snub-nosed monkey)
KEGG pathway rbb00062
Class: Metabolism > Lipid metabolism

## Modules complete in this genome
  Fatty acid elongation in endoplasmic reticulum (M00415)
  Fatty acid elongation in mitochondria (M00085)
